Hormone signaling, transport, and metabolism

Organism: Solanum lycopersicum
Source: Plant Reactome R-SLY-2744341

Inferred computationally, by protein orthology, from the curated rice pathway; names of forms and residue numbers follow that pathway's proteins.

Part of: Metabolism and regulation
Contains the pathways:
- Strigolactone biosynthesis (followed by: Strigolactone signaling)
- Strigolactone signaling
- IAA biosynthesis I
- IAA biosynthesis II
- IAA biosynthesis VI (via indole-3-acetamide)
- Brassinosteroid biosynthesis II
- Cytokinins 7-N-glucoside biosynthesis
- Cytokinins 9-N-glucoside biosynthesis
- Cytokinins-O-glucoside biosynthesis
- Jasmonic acid biosynthesis
- Jasmonic acid signaling
- GA12 biosynthesis
- Gibberellin biosynthesis I (non C-3, non C-13 hydroxylation)
- Gibberellin biosynthesis II (early C-3 hydroxylation)
- Gibberellin biosynthesis III (early C-13 hydroxylation)
- ABA biosynthesis and mediated signaling
- Abscisic acid homeostasis
- Ethylene biosynthesis and signaling
- Brassinosteroid signaling
- Gibberellin signaling
- Salicylic acid signaling
- Auxin signalling
- Auxin transport

Participating genes (sub-pathways included) (256): ABI2, ACC, ACO1, ACO2, ACO4, ACO6, ACS2, ACS3, ACS4, ACS5, ACS8, AOC, ARF1, ARF10A, ARF10B, ARF16A, ARF17, ARF2A, ARF3, ARF8a, BZR1, Coi1, DEFL1, EDS1, EFE, ERF-A1, ERF-A2, ERF-A4, ERF-A5, ERF-B12, ETR4, ETR5, ETR6, ETR7, FZY, FZY2, GH3-1, GH3-13, GH3-16, GH3-5, GID1ac, GID1b-1, HDA1, HDA3, IAA13, IAA16, IAA17, IAA26, IAA27, IAA5, IAA7, IAA8, JAR1, LAT61, LOC100316892, LOC100316900, LOC101055539, LOC101055547, LOC101244003, LOC101244006, LOC101244391, LOC101244695, LOC101244867, LOC101245262, LOC101245373, LOC101245749, LOC101245812, LOC101245881, LOC101246329, LOC101246498, LOC101246806, LOC101246812, LOC101247043, LOC101247060, LOC101247173, LOC101248759, LOC101248778, LOC101248801, LOC101248902, LOC101249039, LOC101249161, LOC101249182, LOC101249608, LOC101249913, LOC101250383, LOC101250718, LOC101251432, LOC101251509, LOC101251646, LOC101251680, LOC101251901, LOC101251957, LOC101251987, LOC101251993, LOC101252191, LOC101252303, LOC101252522, LOC101252765, LOC101252788, LOC101252803, LOC101252935, LOC101253063, LOC101253161, LOC101253689, LOC101253797, LOC101254198, LOC101254297, LOC101254481, LOC101254620, LOC101254651, LOC101254734, LOC101254751, LOC101254782, LOC101254895, LOC101254910, LOC101255051, LOC101255353, LOC101255667, LOC101255767, LOC101255950, LOC101256576, LOC101256864, LOC101256903, LOC101256911, LOC101256995, LOC101257003, LOC101257028, LOC101257090, LOC101257394, LOC101257817, LOC101258311, LOC101258825, LOC101259164, LOC101259390, LOC101259617, LOC101260240, LOC101260541, LOC101260897, LOC101261171, LOC101262078, LOC101262162, LOC101262522, LOC101262550, LOC101262607, LOC101262895, LOC101262960, LOC101263042, LOC101263073, LOC101263224, LOC101263431, LOC101263596, LOC101263911, LOC101263965, LOC101264272, LOC101264404, LOC101264502, LOC101265515, LOC101265524, LOC101265663, LOC101266436, LOC101266793, LOC101267105, LOC101267174, LOC101267421, LOC101267623, LOC101268620, LOC101268806, LOC101268860, LOC112940919, LOC543600, LOC543855, LOC606712, LOC778225, MAX1, MTB2, MYC1, MYC2, NACMTF3, NCED1, NCED2, NML1, NML2, NPR1, PIN1, PIN10, PIN2, PIN3, PIN4, PIN7, PIN8, PIN9, PP2Ac1, PP2Ac2, PP2C-1, PP2C-2, RAD51, Solyc00g212260.2, Solyc01g009235.1, Solyc01g017610.1, Solyc01g068410.3, Solyc02g037530.3, Solyc02g037550.3, Solyc02g050200.2, Solyc03g031990.3, Solyc03g044120.1, Solyc03g045020.3, Solyc03g078810.3, Solyc03g082620.3, Solyc04g025410.1, Solyc04g076060.3, Solyc04g077860.3, Solyc04g081235.1, Solyc04g083160.2, Solyc05g012210.3, Solyc05g014340.3, Solyc05g018125.1, Solyc05g018320.3, Solyc05g031600.2, Solyc05g052050.1, Solyc05g054030.3, Solyc06g008780.2, Solyc06g048710.2, Solyc06g082640.3, Solyc07g042260.3, Solyc07g055120.3, Solyc08g081495.1, Solyc09g064430.3, Solyc09g064530.3, Solyc09g065750.3, Solyc09g074320.3, Solyc09g090490.2, Solyc10g005360.3, Solyc10g011650.3, Solyc10g037910.2, Solyc10g054915.1, Solyc10g086130.2, Solyc10g086170.1, Solyc11g044330.2, Solyc11g064953.1, Solyc11g068370.2, Solyc12g036390.2, Solyc12g042077.1, Solyc12g095750.2, TAO2, TFT1, TGA2, TGA2.3, TGA5, WRKY40, WRKY45, WRKY46, WRKYIId-1, det2, loxD, opr3, tft4